Organism: Piscinibacter XHJ-5, genome GCF_029855045.1 (Betaproteobacteria); 1 of 7 orthologous groups of one pathway present.

- DotG, Type IVB secretion/DNA transfer system protein DotG/IcmE, contains pentapeptide repeats (COG1357): P7V53_RS21795 (WP_280151609.1, 251 aa)
Not found in this genome: DotC (COG6034), DotD (COG6035), DotE (COG6036), DotF (COG6037), DotH (COG6038), DotN (COG6039)

Pathway or system: Type IVB secretion/DNA transfer system.
